RNA polymerase - Cryptococcus depauperatus
KEGG pathway cdep03020
Organism: Cryptococcus depauperatus (Eukaryotes > Fungi > Basidiomycetes > Tremellomycetes)
Genes are placed on KEGG's reference pathway by orthology. The organism may not use every step.
Class: Genetic Information Processing > Transcription

Genes
- L203_100196 (91084412): DNA-directed RNA polymerase I subunit RPA1 [K02999; EC 2.7.7.6]
- L203_105046 (91089255): DNA-directed RNA polymerase I subunit RPA12 [K03000]
- L203_106388 (91090596): DNA-directed RNA polymerase I subunit RPA2 [K03002; EC 2.7.7.6]
- L203_106210 (91090418): DNA-directed RNA polymerase I subunit RPA43 [K03004]
- L203_100344 (91084560): DNA-directed RNA polymerase I subunit RPA49 [K03005]
- L203_101035 (91085249): DNA-directed RNA polymerase II subunit RPB1 [K03006; EC 2.7.7.6]
- L203_104217 (91088427): DNA-directed RNA polymerases I, II, and III subunit RPABC5 [K03007]
- L203_100445 (91084661): DNA-directed RNA polymerase II subunit RPB11 [K03008]
- L203_100253 (91084469): DNA-directed RNA polymerase II subunit RPB2 [K03010; EC 2.7.7.6]
- L203_102301 (91086513): DNA-directed RNA polymerase II subunit RPB3 [K03011]
- L203_103876 (91088086): DNA-directed RNA polymerase II subunit RPB4 [K03012]
- L203_104888 (91089097): DNA-directed RNA polymerases I, II, and III subunit RPABC1 [K03013]
- L203_106144 (91090352): DNA-directed RNA polymerases I, II, and III subunit RPABC2 [K03014]
- L203_104089 (91088299): DNA-directed RNA polymerase II subunit RPB7 [K03015]
- L203_101629 (91085842): DNA-directed RNA polymerases I, II, and III subunit RPABC3 [K03016]
- L203_106309 (91090517): DNA-directed RNA polymerase II subunit RPB9 [K03017]
- L203_103230 (91087441): DNA-directed RNA polymerase III subunit RPC1 [K03018; EC 2.7.7.6]
- L203_101371 (91085584): DNA-directed RNA polymerase III subunit RPC11 [K03019]
- L203_100341 (91084557): DNA-directed RNA polymerases I and III subunit RPAC2 [K03020]
- L203_102876 (91087087): DNA-directed RNA polymerase III subunit RPC2 [K03021; EC 2.7.7.6]
- L203_104581 (91088791): DNA-directed RNA polymerase III subunit RPC8 [K03022]
- L203_103833 (91088043): DNA-directed RNA polymerase III subunit RPC3 [K03023]
- L203_103796 (91088006): DNA-directed RNA polymerase III subunit RPC7 [K03024]
- L203_106372 (91090580): DNA-directed RNA polymerase III subunit RPC6 [K03025]
- L203_102249 (91086461): DNA-directed RNA polymerase III subunit RPC4 [K03026]
- L203_100187 (91084403): DNA-directed RNA polymerases I and III subunit RPAC1 [K03027]
